Xylan Metabolism in Agrobacterium vitis S4
Subsystem of EMBL GEMs Agrobacterium vitis S4, a genome-scale metabolic model of Agrobacterium vitis S4. It holds 4 reactions and 2 genes.
The model file names no subsystems; reactions are grouped by the subsystem or pathway that their identifiers have in BiGG, VMH, KEGG or MetaCyc, so a group may be only a fragment of its pathway.

1. Alpha-glucuronidase, de-branching xylan (GLCURS1)
   H2O + Xylan (4 backbone units, 1 glcur side chain) <-> D-Glucuronate + Xylotetraose  (cytosol)

2. Exo-xylosidase (XYLOS1)
   3 H2O + Xylotetraose <-> 4 D-Xylose  (cytosol)
   Genes: WP_012654470.1 or WP_012654586.1

3. Exo-xylosidase (XYLOS2)
   2 H2O + Xylotriose <-> 3 D-Xylose  (cytosol)
   Genes: WP_012654470.1 or WP_012654586.1

4. Exo-xylosidase (XYLOS3)
   H2O + Xylobiose <-> 2 D-Xylose  (cytosol)
   Genes: WP_012654470.1 or WP_012654586.1

Genes: WP_012654470.1, WP_012654586.1